# Predicted complex ATP13A3-IQSEC1-NCOA4-NPR1 and others
Organism: Homo sapiens
Complex Portal accession: CPX-26213

Components:
- NPR1 (Atrial natriuretic peptide receptor 1, UniProt P16066)
- SLC1A3 (Excitatory amino acid transporter 1, UniProt P43003)
- NCOA4 (Nuclear receptor coactivator 4, UniProt Q13772)
- IQSEC1 (IQ motif and SEC7 domain-containing protein 1, UniProt Q6DN90)
- ATP13A3 (Polyamine-transporting ATPase 13A3, UniProt Q9H7F0)

Evidence: machine learning method evidence used in automatic assertion (ECO:0008004)